RNA biosynthesis > RNA polymerase II-dependent transcription > transcription co-activation > TFIId complex > component TAF8
Eragrostis curvula, MapMan bin assignment (PLAZA 5.0)

Identifier: 15.3.4.2.6
Parent bin: RNA biosynthesis > RNA polymerase II-dependent transcription > transcription co-activation > TFIId complex

Genes assigned to this bin (5):
EJB05_00905, EJB05_52884, EJB05_09828, EJB05_19616, EJB05_52888
